Organism: Bradyrhizobium neotropicale. Proteins placed by automatic annotation (unreviewed entries).

Sub-pathway: pyridoxal 5'-phosphate from pyridoxine 5'-phosphate
Step 1 of 1: pyridoxal 5'-phosphate synthase (EC 1.4.3.5). Genes: pdxH (AXW67_14175, A0A176Z5H2)
  pyridoxine 5'-phosphate + O2 = pyridoxal 5'-phosphate + H2O2 [RHEA:15149]
  pyridoxamine 5'-phosphate + O2 + H2O = pyridoxal 5'-phosphate + H2O2 + NH4(+) [RHEA:15817]

Pathway: pyridoxal 5'-phosphate salvage (cofactor metabolism) in Bradyrhizobium neotropicale.
